Tetracycline biosynthesis in Cryptococcus neoformans var. neoformans serotype D (strain B-3501A)
Subsystem of Path2Models BMID000000141997, a genome-scale metabolic model of Cryptococcus neoformans var. neoformans serotype D (strain B-3501A). It holds 1 reaction and 1 gene.
The model assigns no subsystems; reactions are grouped by the KEGG pathway of their KEGG reaction, so a group may be only a fragment of its pathway. Arrows are two-way because the pipeline did not curate directions.

reaction | equation | compartment | EC | gene rule | PMID
Acetyl-CoA:carbon-dioxide ligase (ADP-forming) | H(+) + malonyl-CoA(5-) + ADP + phosphate ⇌ acetyl-CoA(4-) + ATP + bicarbonate | intracellular | 6.4.1.2 | CNBF2520 | -